One subsystem of EMBL GEMs Yuhushiella deserti CGMCC 4 5579, a genome-scale metabolic model of Yuhushiella deserti CGMCC 4 5579: 11 reactions and 1 gene.
The model file names no subsystems; reactions are grouped by the subsystem or pathway that their identifiers have in BiGG, VMH, KEGG or MetaCyc, so a group may be only a fragment of its pathway.

reaction | equation | compartment | EC | gene rule | PMID
Ketogluconate transport via diffusion  extracellular to periplasm | 2-Dehydro-D-gluconate [extracellular space] ⇌ 2-Dehydro-D-gluconate [periplasm] | several | - | - | -
3OXOADPt LPAREN ex RPAREN | 3-Oxoadipate [extracellular space] ⇌ 3-Oxoadipate [periplasm] | several | - | - | -
4-hydroxybenzaldehyde transport via diffusion (extracellular to periplasm) | 4-Hydroxybenzaldehyde [extracellular space] ⇌ 4-Hydroxybenzaldehyde [periplasm] | several | - | - | -
N-acetylneuraminate transport via diffusion (extracellular to periplasm) | N-Acetylneuraminate [extracellular space] ⇌ N-Acetylneuraminate [periplasm] | several | - | - | -
Adenosine transport via diffusion (extracellular to periplasm) | Adenosine [extracellular space] ⇌ Adenosine [periplasm] | several | - | - | -
Benzyl alcohol transport via diffusion (extraorganism to periplasm) | Benzyl alcohol [periplasm] ⇌ Benzyl alcohol [extracellular space] | several | - | - | -
Deoxyadenosine transport via diffusion (extracellular to periplasm) | Deoxyadenosine [extracellular space] ⇌ Deoxyadenosine [periplasm] | several | - | - | -
Deoxycytidine transport via diffusion (extracellular to periplasm) | Deoxycytidine [extracellular space] ⇌ Deoxycytidine [periplasm] | several | - | - | -
4-hydroxyphenylacetate transport via diffusion (extracellular to periplasm) | 4-Hydroxyphenylacetate [extracellular space] ⇌ 4-Hydroxyphenylacetate [periplasm] | several | - | WP_092527407.1 | -
Inosine transport via diffusion (extracellular to periplasm) | Inosine [extracellular space] ⇌ Inosine [periplasm] | several | - | - | -
Protoheme transport irreversible out via diffusion (periplasm to extracellular) | Protoheme [periplasm] → Protoheme [extracellular space] | several | - | - | -

Subsystem: Transport, Outer Membrane